Mismatch repair - Phaseolus vulgaris (common bean)
KEGG pathway pvu03430
Organism: Phaseolus vulgaris (common bean) (Eukaryotes > Plants > Eudicots > Pea family)
Projected from a reference pathway through KEGG orthologs, so not all of it need apply to this organism.
Class: Genetic Information Processing > Replication and repair

DNA mismatch repair (MMR) is a highly conserved biological pathway that plays a key role in maintaining genomic stability. MMR corrects DNA mismatches generated during DNA replication, thereby preventing mutations from becoming permanent in dividing cells. MMR also suppresses homologous recombination and was recently shown to play a role in DNA damage signaling. Defects in MMR are associated with genome-wide instability, predisposition to certain types of cancer including HNPCC, resistance to certain chemotherapeutic agents, and abnormalities in meiosis and sterility in mammalian systems. The Escherichia coli MMR pathway has been extensively studied and is well characterized. In E. coli, the mismatch-activated MutS-MutL-ATP complex licenses MutH to incise the nearest unmethylated GATC sequence. UvrD and an exonuclease generate a gap. This gap is filled by pol III and DNA ligase. The GATC sites are then methylated by Dam. Several human MMR proteins have been identified based on their homology to E. coli MMR proteins. These include human homologs of MutS and MutL. Although E. coli MutS and MutL proteins are homodimers, human MutS and MutL homologs are heterodimers. The role of hemimethylated dGATC sites as a signal for strand discrimination is not conserved from E. coli to human. Human MMR is presumed to be nick-directed in vivo, and is thought to discriminate daughter and template strands using a strand-specific nick.

## Genes
137812032: uncharacterized protein [K07456]
137807660: single-stranded DNA-binding protein, mitochondrial [K03111]
PMS1 (137828692): DNA mismatch repair protein PMS1 [K10858]
MLH1 (137834579): DNA mismatch repair protein MLH1 [K08734]
MSH6 (137814786): DNA mismatch repair protein MSH6 [K08737]
MSH7 (137838063): DNA mismatch repair protein MSH7 [K08737]
MSH2 (137807650): DNA mismatch repair protein MSH2 [K08735]
MSH3 (137828297): DNA mismatch repair protein MSH3 isoform X1 [K08736]
MLH3 (137811036): DNA mismatch repair protein MLH3 isoform X1 [K08739]
RFC1 (137826732): replication factor C subunit 1 [K10754]
RFC2 (137807975): replication factor C subunit 2 [K10755]
137820636: replication factor C subunit 2-like [K10755]
137821511: replication factor C subunit 2-like isoform X1 [K10755]
137809588: replication factor C subunit 3-like [K10756]
137809865: uncharacterized protein [K10756]
137820119: uncharacterized protein [K10756]
137821826: replication factor C subunit 3 [K10756]
EMB2775 (137837316): replication factor C subunit 3 [K10756]
137817052: proliferating cell nuclear antigen-like [K04802]
137826076: proliferating cell nuclear antigen-like [K04802]
PCNA1 (137831428): proliferating cell nuclear antigen [K04802]
137836125: proliferating cell nuclear antigen-like [K04802]
137812190: exonuclease 1 [K10746; EC 3.1.-.-]
137837956: exonuclease 1 isoform X1 [K10746; EC 3.1.-.-]
RPA70B (137807711): replication protein A 70 kDa DNA-binding subunit B [K07466]
137811150: replication protein A 70 kDa DNA-binding subunit A [K07466]
RPA1A (137822594): replication protein A 70 kDa DNA-binding subunit A [K07466]
137807326: replication protein A 32 kDa subunit A-like [K10739]
RPA2 (137813399): replication protein A 32 kDa subunit A [K10739]
137814593: replication protein A 14 kDa subunit B [K10740]
137828972: replication protein A 14 kDa subunit B-like [K10740]
137820375: DNA polymerase delta catalytic subunit [K02327; EC 2.7.7.7]
137834730: DNA polymerase delta catalytic subunit-like isoform X1 [K02327; EC 2.7.7.7]
137814133: DNA polymerase delta small subunit-like [K02328]
137814145: DNA polymerase delta small subunit-like [K02328]
137824659: DNA polymerase delta small subunit-like [K02328]
POLD3 (137835266): uncharacterized protein [K03504]
137811776: uncharacterized protein [K03505]
LIG1 (137806069): DNA ligase 1-like [K10747; EC 6.5.1.1, 6.5.1.6, 6.5.1.7]
137834743: DNA ligase 1-like isoform X1 [K10747; EC 6.5.1.1, 6.5.1.6, 6.5.1.7]
